A KEGG organism pathway
Organism: Arachis duranensis (Eukaryotes > Plants > Eudicots > Pea family)
Projected from a reference pathway through KEGG orthologs, so not all of it need apply to this organism.
Only part of this genome's gene assignments is listed here.

## Reaction sequence 1
Step 1: 1-Phosphatidyl-D-myo-inositol => (GlcNAc)1 (Ino-P)1. UDP-N-acetyl-D-glucosamine + 1-Phosphatidyl-D-myo-inositol <=> UDP + G00143 (R05916, EC 2.4.1.198). Catalysed by phosphatidylinositol N-acetylglucosaminyltransferase subunit A: 107458810, 107467947, 107467967, 107470539, 107491675; phosphatidylinositol N-acetylglucosaminyltransferase subunit H: 107487402; phosphatidylinositol N-acetylglucosaminyltransferase subunit Q: 107492660; phosphatidylinositol N-acetylglucosaminyltransferase subunit P: 127741177; dolichol phosphate-mannose biosynthesis regulatory protein: 107486362.
Step 2: (GlcNAc)1 (Ino-P)1 => (GlcN)1 (Ino-P)1. G00143 + H2O <=> G00144 + Acetate (R05917, EC 3.5.1.89). Catalysed by N-acetylglucosaminylphosphatidylinositol deacetylase: 107481686.
Step 3: (GlcN)1 (Ino-P)1 => (GlcN)1 (Ino(acyl)-P)1. G00144 + Palmitoyl-CoA <=> G00145 + CoA (R05918, EC 2.3.-.-). Catalysed by glucosaminylphosphatidylinositol acyltransferase: 107464880.
Step 4: (GlcN)1 (Ino(acyl)-P)1 => (GlcN)1 (Ino(acyl)-P)1 (Man)1. Dolichyl phosphate D-mannose + G00145 <=> Dolichyl phosphate + G00146 (R05919, EC 2.4.1.-). Catalysed by GPI mannosyltransferase 1 subunit M: 107471999.
Step 5: (GlcN)1 (Ino(acyl)-P)1 (Man)1 <=> (GlcN)1 (Ino(acyl)-P)1 (Man)2. G00146 + Dolichyl phosphate D-mannose <=> G13128 + Dolichyl phosphate (R12350, EC 2.4.1.-). Catalysed by GPI mannosyltransferase 2: 107484108.
Step 6: (GlcN)1 (Ino(acyl)-P)1 (Man)2 <=> (GlcN)1 (Ino(acyl)-P)1 (Man)2 (EtN)1 (P)1. G13128 + Phosphatidylethanolamine <=> G00148 + 1,2-Diacyl-sn-glycerol (R12351, EC 2.7.-.-). Catalysed by GPI ethanolamine phosphate transferase 1: 107495050.
Step 7: (GlcN)1 (Ino(acyl)-P)1 (Man)2 (EtN)1 (P)1 => (GlcN)1 (Ino(acyl)-P)1 (Man)3 (EtN)1 (P)1. Dolichyl phosphate D-mannose + G00148 <=> Dolichyl phosphate + G00149 (R05922, EC 2.4.1.-). Catalysed by GPI mannosyltransferase 3: 107493781.
Step 8: (GlcN)1 (Ino(acyl)-P)1 (Man)3 (EtN)1 (P)1 => (GlcN)1 (Ino(acyl)-P)1 (Man)3 (EtN)2 (P)2. Phosphatidylethanolamine + G00149 <=> 1,2-Diacyl-sn-glycerol + G13044 (R08107, EC 2.7.-.-). Catalysed by GPI ethanolamine phosphate transferase 3 subunit O: 107470417.
Step 9: (GlcN)1 (Ino(acyl)-P)1 (Man)3 (EtN)2 (P)2 => (GlcN)1 (Ino(acyl)-P)1 (Man)3 (EtN)3 (P)3. Phosphatidylethanolamine + G13044 <=> 1,2-Diacyl-sn-glycerol + G13152 (R12702, EC 2.7.-.-). Catalysed by ethanolamine phosphate transferase 2 subunit G: 107487262.

## Reaction sequence 2 (genes listed for only part of it)
Step 1: C22970 => C22971. C22970 + H2O <=> C22971 + Hexadecanoic acid (R13398, EC 3.-.-.-). Catalysed by GPI inositol-deacylase: 107494849.
Step 2: C22971 => C22963. C22971 + H2O <=> C22963 + Ethanolamine phosphate (R13399, EC 3.1.-.-). Catalysed by ethanolamine phosphate phosphodiesterase: 107464751, 107473122.
Step 3: C22963 => C22964. C22963 + H2O <=> C22964 + Unsaturated fatty acid (R13394, EC 3.1.1.-). Catalysed by post-GPI attachment to proteins factor 3: 107458513, 107476664, 107491211.
Step 4: C22964 => C22965. Reaction R13396.

## Further reactions
* (GlcN)1 (Ino(acyl)-P)1 (Man)4 (EtN)1 (P)1 + Phosphatidylethanolamine => (GlcN)1 (Ino(acyl)-P)1 (Man)4 (EtN)2 (P)2. Phosphatidylethanolamine + G00140 <=> 1,2-Diacyl-sn-glycerol + G00141 (R05923, EC 2.7.-.-). Catalysed by GPI ethanolamine phosphate transferase 3 subunit O: 107470417.
* (GlcN)1 (Ino(acyl)-P)1 (Man)4 (EtN)2 (P)2 + Phosphatidylethanolamine => (GlcN)1 (Ino(acyl)-P)1 (Man)4 (EtN)3 (P)3. Phosphatidylethanolamine + G00141 <=> 1,2-Diacyl-sn-glycerol + G00151 (R05924, EC 2.7.-.-). Catalysed by ethanolamine phosphate transferase 2 subunit G: 107487262.
* C22972 => Hexadecanoic acid + C22966. C22972 + H2O <=> C22966 + Hexadecanoic acid (R12687, EC 3.-.-.-). Catalysed by GPI inositol-deacylase: 107494849.
* C22966 => C22967. C22966 + H2O <=> C22967 + Unsaturated fatty acid (R13395, EC 3.1.1.-). Catalysed by post-GPI attachment to proteins factor 3: 107458513, 107476664, 107491211.
* Cerotoyl-CoA + C22967 => C22968. C22967 + Cerotoyl-CoA <=> C22968 + CoA (R13397). Catalysed by membrane-bound O-acyltransferase GUP1_2: 107478022.

## Other genes on the map
* 107471815: GPI-anchor transamidase subunit GAA1 [K05289]
* 107484846: GPI-anchor transamidase subunit K [K05290]
* 107485309: uncharacterized protein LOC107485309 isoform X1 [K05291]
* 107464690: GPI-anchor transamidase subunit T [K05292]
* 107489936: GPI-anchor transamidase subunit U [K05293]

This pathway is Glycosylphosphatidylinositol (GPI)-anchor biosynthesis - Arachis duranensis.
KEGG pathway adu00563
Class: Metabolism > Glycan biosynthesis and metabolism
